# Epidermal development
Organism: Caenorhabditis elegans
Source: Armingol 2022

Ligand -> receptor pairs (+ joins subunits):
apl-1 -> mua-3 (membrane-bound; Amyloid precursor-like protein (link to epidermis and required for molting) to Links epidermis to cuticle; putative based on data)
let-805 -> mup-4 (membrane-bound; Transmembrane protein to Links epidermis to cuticle; putative based on literature)
let-805 -> mua-3 (membrane-bound; Transmembrane protein to Links epidermis to cuticle; putative based on literature)

Ligand-side genes: apl-1 (Amyloid-beta-like protein); let-805
Receptor genes: mua-3 (Transmembrane cell adhesion receptor mua-3); mup-4 (Transmembrane matrix receptor MUP-4)